A KEGG organism pathway
Organism: Penaeus monodon (black tiger shrimp) (Eukaryotes > Animals > other Arthropods > Crustaceans)
The steps and any description are KEGG's general ones. This genome's genes are matched to them by orthology.

Interactions and regulation (reference wiring, genes placed by orthology):
The complex of EndoA/EndoB + Cbl binds Egfr/119586189 [EGFR]/119580946 [FGFR3].
Eps-15 binds Egfr/119586189 [EGFR]/119580946 [FGFR3].
Cbl group (Cbl, Nedd4, Su(dx), 119594067 [TRAF6], 119574258 [SMURF]) ubiquitinates Egfr/119586189 [EGFR]/119580946 [FGFR3].
Vps45 binds 119580721 [RBSN]/119580722 [RBSN].
119580721 [RBSN]/119580722 [RBSN] binds 119595283 [EHD1]/119595284 [EHD1].
119595283 [EHD1]/119595284 [EHD1] binds 119580122 [RAB11FIP1_2_5].
119580122 [RAB11FIP1_2_5] binds Rab11.
Vps60 binds Vps4/119579195 [VPS4].
Vps4/119579195 [VPS4] binds Vta1.
Chmp1/119599065 [CHMP1] binds the complex of Vps4/119579195 [VPS4] + Vta1 and 119595866 [CHMP2A]/119595867 [CHMP2A].
Mvb12 binds ALiX.
shrb binds ALiX.

Genes:
119587993: ADP-ribosylation factor 6 [K07941]
PIP5K59B (119589154): phosphatidylinositol 4-phosphate 5-kinase type-1 beta-like [K00889; EC 2.7.1.68]
119582904: phospholipase [K01115; EC 3.1.4.4]
alpha: 1-like [K01115; EC 3.1.4.4]
119592689: phospholipase D1-like isoform X1 [K01115; EC 3.1.4.4]
119594111: LOW QUALITY PROTEIN: phospholipase [K01115; EC 3.1.4.4]
gamma: 1-like [K01115; EC 3.1.4.4]
119596088: phospholipase [K01115; EC 3.1.4.4]
119596089: phospholipase [K01115; EC 3.1.4.4]
shi (119578867): dynamin-like [K01528; EC 3.6.5.5]
Chc (119587100): LOW QUALITY PROTEIN: clathrin heavy chain 1-like [K04646]
AP-2alpha (119591885): AP-2 complex subunit alpha-like [K11824]
AP-2mu (119585557): AP-2 complex subunit mu [K11826]
babo (119593132): TGF-beta receptor type-1-like [K04674; EC 2.7.11.30]
Sara (119574695): uncharacterized protein LOC119574695 [K04679]
119586189: epidermal growth factor receptor-like [K04361; EC 2.7.10.1]
Egfr (119591303): epidermal growth factor receptor-like [K04361; EC 2.7.10.1]
119580946: LOW QUALITY PROTEIN: fibroblast growth factor receptor 2-like [K05094; EC 2.7.10.1]
Cbl (119588625): E3 ubiquitin-protein ligase CBL-B-B-like [K04707; EC 2.3.2.27]
EndoA (119586377): endophilin-A-like isoform X1 [K11247]
EndoB (119572910): endophilin-B1-like isoform X1 [K11248]
119569266: bridging integrator 2-like [K12562]
Eps-15 (119597292): epidermal growth factor receptor substrate 15-like 1 isoform X1 [K12472]
119575279: spartin-like isoform X1 [K19366]
Nedd4 (119587757): E3 ubiquitin-protein ligase Nedd-4-like [K10591; EC 2.3.2.26]
119594067: LOW QUALITY PROTEIN: TNF receptor-associated factor 6-like [K03175; EC 2.3.2.27]
119574258: E3 ubiquitin-protein ligase SMURF1-like isoform X1 [K04678; EC 2.3.2.26]
Su(dx) (119576961): E3 ubiquitin-protein ligase Su(dx)-like [K05633; EC 2.3.2.26]
119584194: low density lipoprotein receptor adapter protein 1-B-like [K12474]
119587090: G protein-coupled receptor kinase 1-like [K00910; EC 2.7.11.15]
Gprk2 (119593577): G protein-coupled receptor kinase 2-like [K08291; EC 2.7.11.16]
krz (119577917): beta-arrestin-1-like [K04439]
119590512: arrestin homolog [K04439]
Arp2 (119594789): actin-related protein 2-B-like [K17260]
Arp3 (119597332): actin-related protein 3-A-like [K18584]
Arpc1 (119588569): actin-related protein 2/3 complex subunit 1A-B-like [K05757]
Arpc2 (119587949): probable actin-related protein 2/3 complex subunit 2 [K05758]
Arpc4 (119574135): actin-related protein 2/3 complex subunit 4 isoform X1 [K05755]
Arpc5 (119581974): actin-related protein 2/3 complex subunit 5-C-like [K05754]
119568522: LOW QUALITY PROTEIN: heat shock 70 kDa protein-like [K03283]
119571004: heat shock 70 kDa protein-like [K03283]
119571094: heat shock 70 kDa protein-like [K03283]
119574143: heat shock 70 kDa protein cognate 4-like [K03283]
119575008: heat shock cognate 70 kDa protein [K03283]
119582768: heat shock 70 kDa protein cognate 4-like [K03283]
119582781: heat shock 70 kDa protein cognate 4-like [K03283]
119582783: heat shock 70 kDa protein cognate 4-like [K03283]
119582784: heat shock 70 kDa protein cognate 4-like [K03283]
119582785: heat shock 70 kDa protein cognate 4-like [K03283]
119582786: heat shock 70 kDa protein cognate 4-like [K03283]
119582802: heat shock 70 kDa protein cognate 4-like [K03283]
119582803: heat shock 70 kDa protein cognate 4-like [K03283]
119597701: heat shock 70 kDa protein cognate 4-like [K03283]
SWIP (119577872): WASH complex subunit 4-like [K18465]
Strump (119589045): WASH complex subunit 5-like [K18464]
119588768: WASH complex subunit 1-like [K18461]
CCDC53 (119577807): WASH complex subunit 3-like [K18463]
cpa (119584563): F-actin-capping protein subunit alpha-like [K10364]
cpb (119589842): F-actin-capping protein subunit beta isoform X1 [K10365]
Vps26 (119585678): vacuolar protein sorting-associated protein 26B-like [K18466]
Vps35 (119593020): vacuolar protein sorting-associated protein 35-like isoform X1 [K18468]
Usp8 (119582686): ubiquitin carboxyl-terminal hydrolase 8-like [K11839; EC 3.4.19.12]
119578869: STAM-binding protein-like [K11866; EC 3.4.19.12]
Rab7 (119574361): ras-related protein Rab-7a [K07897; EC 3.6.5.2]
Stam (119568221): signal transducing adapter molecule 1-like [K04705]
TSG101 (119572240): tumor susceptibility gene 101 protein-like isoform X1 [K12183]
Mvb12 (119576953): LOW QUALITY PROTEIN: multivesicular body subunit 12B-like [K12186]
Vps28 (119588494): vacuolar protein sorting-associated protein 28 homolog [K12184]
119578762: vacuolar protein sorting-associated protein 37B-like [K12185]
lsn (119581901): vacuolar-sorting protein SNF8-like [K12188]
Vps36 (119594990): LOW QUALITY PROTEIN: vacuolar protein-sorting-associated protein 36-like [K12190]
Vps25 (119578688): vacuolar protein-sorting-associated protein 25-like [K12189]
119586954: charged multivesicular body protein 6-A-like [K12195]
shrb (119578641): charged multivesicular body protein 4b-like [K12194]
119595866: charged multivesicular body protein 2a-like isoform X1 [K12191]
119595867: LOW QUALITY PROTEIN: charged multivesicular body protein 2a-like [K12191]
119579195: LOW QUALITY PROTEIN: vacuolar protein sorting-associated protein 4A-like [K12196]
Vps4 (119583762): vacuolar protein sorting-associated protein 4B-like [K12196]
Vta1 (119568126): vacuolar protein sorting-associated protein VTA1 homolog [K12199]
Chmp1 (119583769): charged multivesicular body protein 1b-like [K12197]
119599065: charged multivesicular body protein 1a-like [K12197]
Vps60 (119573340): charged multivesicular body protein 5-like [K12198]
119574983: LOW QUALITY PROTEIN: uncharacterized protein LOC119574983 [K19476]
ALiX (119599312): programmed cell death 6-interacting protein-like [K12200]
119596404: maspardin-like [K19367]
Lerp (119575413): LOW QUALITY PROTEIN: cation-independent mannose-6-phosphate receptor-like [K06564]
119576399: sorting nexin-2-like [K17917]
119577050: sorting nexin-6-like [K17920]
119583831: tyrosine-protein kinase SRK2-like isoform X1 [K05704; EC 2.7.10.2]
Rho1 (119584564): ras-like GTP-binding protein Rho1 [K04513]
119581928: folate receptor gamma-like [K13649]
119569818: early endosome antigen 1-like [K12478]
Rab5 (119580875): ras-related protein Rab-5B-like [K07888]
119598415: rab GTPase-binding effector protein 1-like [K12480]
119580721: rabenosyn-5-like [K12481]
119580722: rabenosyn-5-like [K12481]
119594852: protein RUFY3-like [K12482]
119595283: EH domain-containing protein 3-like [K12483]
119595284: EH domain-containing protein 3-like [K12483]
Vps45 (119586190): vacuolar protein sorting-associated protein 45-like [K12479]
Rab10 (119573060): ras-related protein Rab-10-like [K07903]
Rab8 (119581178): ras-related protein Rab-8A-like isoform X1 [K07901]
Rab35 (119578126): ras-related protein Rab-35-like [K07876]
Rab11 (119572405): ras-related protein Rab-11A-like isoform X1 [K07904]
119580122: rab11 family-interacting protein 1-like isoform X1 [K12484]
Khc (119597434): kinesin heavy chain-like [K10396; EC 5.6.1.3]
119594056: rab11 family-interacting protein 4-like [K12485]
baz (119584458): partitioning defective 3 homolog isoform X1 [K04237]
119589841: uncharacterized protein LOC119589841 isoform X1 [K06069; EC 2.7.11.13]

This pathway is Endocytosis - Penaeus monodon (black tiger shrimp).
KEGG pathway pmoo04144
Class: Cellular Processes > Transport and catabolism
